# Sulfur metabolism - Fluviibacter phosphoraccumulans
KEGG pathway fpho00920
Organism: Fluviibacter phosphoraccumulans (Prokaryotes > Bacteria > Betaproteobacteria > Fluviibacter)
Projected from a reference pathway through KEGG orthologs, so not all of it need apply to this organism.
Only part of this genome's gene assignments is listed here.
Class: Metabolism > Energy metabolism

Sulfur is an essential element for life and the metabolism of organic sulfur compounds plays an important role in the global sulfur cycle. Sulfur occurs in various oxidation states ranging from +6 in sulfate to -2 in sulfide (H2S). Sulfate reduction can occur in both an energy consuming assimilatory pathway and an energy producing dissimilatory pathway. The assimilatory pathway, which is found in a wide range of organisms, produces reduced sulfur compounds for the biosynthesis of S-containing amino acids and does not lead to direct excretion of sulfide. In the dissimilatory pathway, which is restricted to obligatory anaerobic bacterial and archaeal lineages, sulfate (or sulfur) is the terminal electron acceptor of the respiratory chain producing large quantities of inorganic sulfide. Both pathways start from the activation of sulfate by reaction with ATP to form adenylyl sulfate (APS). In the assimilatory pathway APS is converted to 3'-phosphoadenylyl sulfate (PAPS) and then reduced to sulfite, and sulfite is further reduced to sulfide by the assimilatory sulfite reductase. In the dissimilatory pathway APS is directly reduced to sulfite, and sulfite is further reduced to sulfide by the dissimilatory sulfite reductase. The capacity for oxidation of sulfur is quite widespread among bacteria and archaea, comprising phototrophs and chemolithoautotrophs. The SOX (sulfur-oxidation) system is a well-known sulfur oxidation pathway and is found in both photosynthetic and non-photosynthetic sulfur-oxidizing bacteria. Green sulfur bacteria and purple sulfur bacteria carry out anoxygenic photosynthesis with reduced sulfur compounds such as sulfide and elemental sulfur, as well as thiosulfate (in some species with the SOX system), as the electron donor for photoautotrophic growth. In some chemolithoautotrophic sulfur oxidizers (such as Thiobacillus denitrificans), it has been suggested that dissimilatory sulfur reduction enzymes operate in the reverse direction, forming a sulfur oxidation pathway from sulfite to APS and then to sulfate.

Cysteine biosynthesis, serine => cysteine (module M00021, complete in this genome):
Step 1: L-Serine => O-Acetyl-L-serine. L-Serine + Acetyl-CoA <=> O-Acetyl-L-serine + CoA (R00586, EC 2.3.1.30). Catalysed by serine O-acetyltransferase: cysE (SHINM1_010440).
Step 2: O-Acetyl-L-serine + Hydrogen sulfide => L-Cysteine. O-Acetyl-L-serine + Hydrogen sulfide <=> L-Cysteine + Acetate (R00897, EC 2.5.1.47). Catalysed by cysteine synthase: cysK (SHINM1_013580).

Dimethylsulfoniopropionate (DMSP) degradation, demethylation pathway, DMSP => methanethiol (module M00990, partly present):
Step 1: S,S-Dimethyl-beta-propiothetin => 3-(Methylthio)propanoate. Reaction R10333.
Step 2: 3-(Methylthio)propanoate => 3-(Methylthio)propanoyl-CoA. ATP + 3-(Methylthio)propanoate + CoA <=> AMP + Diphosphate + 3-(Methylthio)propanoyl-CoA (R10820, EC 6.2.1.44). Catalysed by 3-(methylthio)propionyl---CoA ligase: SHINM1_005200.
Step 3: 3-(Methylthio)propanoyl-CoA => 3-(Methylthio)acryloyl-CoA. 3-(Methylthio)propanoyl-CoA + Acceptor <=> 3-(Methylthio)acryloyl-CoA + Reduced acceptor (R11130, EC 1.3.99.41). Catalysed by 3-(methylsulfanyl)propanoyl-CoA dehydrogenase: SHINM1_005230.
Step 4: 3-(Methylthio)acryloyl-CoA => Methanethiol + Acetaldehyde. Reaction R10936.

Further reactions:
  Sulfate <=> Adenylyl sulfate. ATP + Sulfate <=> Diphosphate + Adenylyl sulfate (R00529, EC 2.7.7.4). Catalysed by sulfate adenylyltransferase subunit 1: SHINM1_003370; sulfate adenylyltransferase subunit 2: cysD (SHINM1_003380).
  3'-Phosphoadenylyl sulfate => Sulfite. Thioredoxin + 3'-Phosphoadenylyl sulfate <=> Thioredoxin disulfide + Sulfite + Adenosine 3',5'-bisphosphate (R02021, EC 1.8.4.8). Catalysed by phosphoadenosine phosphosulfate reductase: SHINM1_003390.
  Sulfite <=> Hydrogen sulfide. Hydrogen sulfide + 3 NADP+ + 3 H2O <=> Sulfite + 3 NADPH + 3 H+ (R00858, EC 1.8.1.2). Catalysed by sulfite reductase (NADPH) hemoprotein beta-component: cysI (SHINM1_003410).
  Thiosulfate => Tetrathionate. 2 Thiosulfate + 2 Ferricytochrome c <=> Tetrathionate + 2 Ferrocytochrome c (R00029, EC 1.8.2.2). Catalysed by thiosulfate dehydrogenase: SHINM1_006310.
  O-Succinyl-L-homoserine + Hydrogen sulfide => Succinate + L-Homocysteine. O-Succinyl-L-homoserine + Hydrogen sulfide <=> L-Homocysteine + Succinate (R01288, EC 2.5.1.-). Catalysed by O-succinylhomoserine sulfhydrylase: metZ (SHINM1_008540).
  Hydrogen sulfide => Polysulfide. n Hydrogen sulfide + n Quinone <=> Polysulfide + n Hydroquinone (R10152, EC 1.8.5.4). Catalysed by sulfide:quinone oxidoreductase: SHINM1_012530.
  L-Homoserine => O-Succinyl-L-homoserine. Succinyl-CoA + L-Homoserine <=> CoA + O-Succinyl-L-homoserine (R01777, EC 2.3.1.46). Catalysed by homoserine O-acetyltransferase/O-succinyltransferase: metX (SHINM1_020910).

Other genes on the map:
  cysA (SHINM1_011970): sulfate/thiosulfate import ATP-binding protein CysA [K02045; EC 7.3.2.3]
  SHINM1_011990: sulfate ABC transporter permease [K02046]
  cysW (SHINM1_011980): sulfate/thiosulfate transport system permease protein [K02047]
  cysP_1 (SHINM1_012000): sulfate/thiosulfate transport system substrate-binding protein [K02048]
  cysP_2 (SHINM1_012010): sulfate/thiosulfate transport system substrate-binding protein [K23163]

Modules complete in this genome:
  Cysteine biosynthesis, serine => cysteine (M00021)
